A KEGG organism pathway
Organism: Micromonospora sagamiensis (Prokaryotes > Bacteria > Actinomycetota > Micromonospora)
The steps and any description are KEGG's general ones. This genome's genes are matched to them by orthology.

Genes
GCM10017556_31610: molecular chaperone HtpG [K04079]
htpG (GCM10017556_58380): chaperone protein HtpG [K04079]
GCM10017556_30410: hypothetical protein [K13993]
GCM10017556_55000: hypothetical protein [K13993]

Name of this pathway: Protein processing in endoplasmic reticulum - Micromonospora sagamiensis
KEGG pathway msag04141
Class: Genetic Information Processing > Folding, sorting and degradation
